(S)-allantoin degradation in Aureobasidium pullulans EXF-150

Class: Nitrogen metabolism. Proteins placed by automatic annotation (unreviewed entries).

Sub-pathway: allantoate from (S)-allantoin
Step 1 of 1: allantoinase (EC 3.5.2.5). Genes: M438DRAFT_287896 (A0A074XWY0)
  (S)-allantoin + H2O = allantoate + H(+) [RHEA:17029]
